DUMP biosynthesis in Actinacidiphila glaucinigra

Class: Pyrimidine metabolism. Proteins placed by automatic annotation (unreviewed entries).

Sub-pathway: dUMP from dCTP
Step 1 of 1: dCTP deaminase (dUMP-forming) (EC 3.5.4.30). Genes: dcd (SAMN05216252_15316, A0A239NYC5)
  dCTP + 2 H2O = dUMP + NH4(+) + diphosphate [RHEA:19205]

Sub-pathway: dUMP from dCTP (dUTP route)
Step 2 of 2: dUTP diphosphatase (EC 3.6.1.23). Genes: dut (SAMN05216252_103381, A0A239C6E3)
  dUTP + H2O = dUMP + diphosphate + H(+) [RHEA:10248]
